# Cell wall organisation > pectin > rhamnogalacturonan II > biosynthesis > 2-keto-3-deoxymanno-octulosonic acid (KDO) biosynthesis > KDO-8-phosphate synthase

Organism: Manihot esculenta
Source: MapMan bin assignment (MapMan store resource 540)

Genes assigned to this bin (1):
- manes.s031600

Identifier: 21.3.3.1.2.2
Parent bin: Cell wall organisation > pectin > rhamnogalacturonan II > biosynthesis > 2-keto-3-deoxymanno-octulosonic acid (KDO) biosynthesis
